4-aminobenzoate biosynthesis

Organism: Manihot esculenta
Source: CassavaCyc table of unknown date (computationally predicted pathway/genome database)

Identifier: PWY-6543
Synonyms: pABA biosynthesis I; plastidial PABA biosynthesis; PABA biosynthesis in plastids; p-aminobenzoate biosynthesis I
Pathway class: 4-Aminobenzoate Biosynthesis
Linked pathways: 4-aminobenzoate -> tetrahydrofolate biosynthesis I
Evidence in the reference record: experimental

Summary (from the reference record of this pathway):
4-Aminobenzoate is an important metabolic intermediate, leading to the biosynthesis of various products such as folates, ubiquinone (in eukaryotes), and various bacterial antibiotics (e.g.. candicidin). 4-Aminobenzoate is produced from chorismate in two steps. In the first step EC 2.6.1.85, aminodeoxychorismate synthase, synthesizes 4-amino-4-deoxychorismate from chorismate and L-glutamine. The enzyme is composed from two subunit, PabA and PabB (in some organisms they are fused together into a bifunctional protein). PabA functions as a glutaminase, but only when in complex with PabB. PabB is an aminodeoxychorismate synthase that utilizes chorismate, and the nacent ammonia derived from glutamine hydrolysis by PabA, as substrates. In the absence of PabA, PabB can utilize added ammonia (at a reduced rate) to aminate chorismate and produce 4-amino-4-deoxychorismate [PMID 1637823, 2251281]. In the second step EC 4.1.3.38, aminodeoxychorismate lyase (PabC), forms the final product. The reaction involves the elimination of pyruvate from 4-amino-4-deoxychorismate with concomitant aromatization of the cyclohexadiene ring. The enzyme is classified as an α,β-lyase of the fold-type IV family, and requires pyridoxal 5'-phosphate for activity [PMID 11011151].

Reactions in order:
1. chorismate + L-glutamine => 4-amino-4-deoxychorismate + L-glutamate (EC 2.6.1.85; PABASYN-RXN)
   enzyme: 4-amino-4-deoxychorismate synthase, encoded by Manes.07G101300
2. 4-amino-4-deoxychorismate => H+ + 4-aminobenzoate + pyruvate (EC 4.1.3.38; ADCLY-RXN)
   enzyme: aminodeoxychorismate lyase, encoded by Manes.03G061400, Manes.03G061500, Manes.15G081700, Manes.15G089800, Manes.15G089900

Genes (6): Manes.07G101300, Manes.03G061400, Manes.03G061500, Manes.15G081700, Manes.15G089800, Manes.15G089900
